One subsystem of EMBL GEMs Marivita cryptomonadis CL SK44, a genome-scale metabolic model of Marivita cryptomonadis CL SK44: 3 reactions and 2 genes.
The model file names no subsystems; reactions are grouped by the subsystem or pathway that their identifiers have in BiGG, VMH, KEGG or MetaCyc, so a group may be only a fragment of its pathway.

1. HPA permease
   H+ [periplasm] + 3 Hydroxyphenylacetic acid [periplasm] → H+ [cytosol] + 3 Hydroxyphenylacetic acid [cytosol]
   Genes: MCRY_RS06885

2. HPA monooxygenase, EC 1.14.14.9
   H+ + Nicotinamide adenine dinucleotide - reduced + O2 + 3 Hydroxyphenylacetic acid → H2O + Nicotinamide adenine dinucleotide + 3-4-Dihydroxyphenylacetate  (cytosol)

3. Phenylacetic acid transport via outer membrane porin
   Phenylacetic acid [extracellular space] ⇌ Phenylacetic acid [periplasm]
   Genes: MCRY_RS12215

Genes: MCRY_RS06885, MCRY_RS12215

Subsystem: Aromatic Acid Breakdown